# Predicted complex SH2B3-TSC22D4
Organism: Homo sapiens
Complex Portal accession: CPX-21534

Components:
- SH2B3 (SH2B adapter protein 3, UniProt Q9UQQ2)
- TSC22D4 (TSC22 domain family protein 4, UniProt Q9Y3Q8)

hu.MAP: huMAP3_08548.1
Evidence: machine learning method evidence used in automatic assertion (ECO:0008004)